Protein homeostasis > ubiquitin-proteasome system > membrane-associated protein degradation > CDC48-NPL4-UFD1 chaperone complex > component NPL4
Miscanthus sinensis, MapMan bin assignment (PLAZA 5.0)

Identifier: 19.2.4.1.3
Parent bin: Protein homeostasis > ubiquitin-proteasome system > membrane-associated protein degradation > CDC48-NPL4-UFD1 chaperone complex

Genes assigned to this bin (2):
- Misin06G337800
- Misin05G366000
